Pathway: Ether lipid metabolism - Paraburkholderia sp. SOS3
KEGG pathway para00565
Organism: Paraburkholderia sp. SOS3 (Prokaryotes > Bacteria > Betaproteobacteria > Paraburkholderia)
Genes are placed on KEGG's reference pathway by orthology. The organism may not use every step.
Only part of this genome's gene assignments is listed here.
Class: Metabolism > Lipid metabolism

## Reactions
* O-1-Alk-1-enyl-2-acyl-sn-glycero-3-phosphoethanolamine => 1-Alkenyl-2-acylglycerol. O-1-Alk-1-enyl-2-acyl-sn-glycero-3-phosphoethanolamine + H2O <=> 1-Alkenyl-2-acylglycerol + Ethanolamine phosphate (R07381, EC 3.1.4.3). Catalysed by phospholipase C: BTO02_04910, BTO02_06285, BTO02_16550, BTO02_23805, BTO02_26965, BTO02_29415, BTO02_30705, BTO02_31115.
* O-1-Alk-1-enyl-2-acyl-sn-glycero-3-phosphoethanolamine => 2-Acyl-1-(1-alkenyl)-sn-glycero-3-phosphate. O-1-Alk-1-enyl-2-acyl-sn-glycero-3-phosphoethanolamine + H2O <=> 2-Acyl-1-(1-alkenyl)-sn-glycero-3-phosphate + Ethanolamine (R07385, EC 3.1.4.4). Catalysed by phospholipase D1/2: BTO02_10830.
